Glyoxylate and dicarboxylate metabolism in Mycobacterium wolinskyi ATCC 700010
Subsystem of EMBL GEMs Mycobacterium wolinskyi ATCC 700010, a genome-scale metabolic model of Mycobacterium wolinskyi ATCC 700010. It holds 3 reactions and 5 genes.
The model file names no subsystems; reactions are grouped by the subsystem or pathway that their identifiers have in BiGG, VMH, KEGG or MetaCyc, so a group may be only a fragment of its pathway.

1. Glycolate oxidase, EC 1.1.3.15
   Glycolate + O2 => Glyoxylate + Hydrogen peroxide  (cytosol)
   Genes: WP_085145863.1 or WP_085149906.1

2. Glyoxylate oxidase
   Glyoxylate + H2O + Nicotinamide adenine dinucleotide => 2 H+ + Nicotinamide adenine dinucleotide - reduced + Oxalate  (cytosol)
   Genes: WP_085143021.1 or WP_085147657.1

3. Glycine oxidase, EC 1.4.3.19, 1.4.3.3
   Glycine + H2O + O2 => Glyoxylate + Hydrogen peroxide + Ammonium  (cytosol)
   Genes: WP_085147765.1

Genes: WP_085143021.1, WP_085147657.1, WP_085145863.1, WP_085149906.1, WP_085147765.1